Organism: Acinetobacter dispersus. Proteins placed by automatic annotation (unreviewed entries).

Sub-pathway: (S)-malate from isocitrate
Step 2 of 2: malate synthase (EC 2.3.3.9). Genes: glcB (F904_01883, N9MFG8)
  glyoxylate + acetyl-CoA + H2O = (S)-malate + CoA + H(+) [RHEA:18181]

Pathway: glyoxylate cycle (carbohydrate metabolism) in Acinetobacter dispersus.
